A KEGG organism pathway
Organism: Xanthomonas citri subsp. citri 306 (Prokaryotes > Bacteria > other Gammaproteobacteria > Xanthomonas)
The steps and any description are KEGG's general ones. This genome's genes are matched to them by orthology.

Reaction sequence 1 (genes listed for only part of it)
Step 1: Tetrahydrofolate <=> 5,10-Methylenetetrahydrofolate. 5,10-Methylenetetrahydrofolate + Glycine + H2O <=> Tetrahydrofolate + L-Serine (R00945, EC 2.1.2.1). Catalysed by glycine hydroxymethyltransferase: glyA (XAC0743).
Step 2: 5,10-Methylenetetrahydrofolate <=> 5,10-Methenyltetrahydrofolate. 5,10-Methylenetetrahydrofolate + NADP+ <=> 5,10-Methenyltetrahydrofolate + NADPH (R01220, EC 1.5.1.5). Catalysed by methylenetetrahydrofolate dehydrogenase (NADP+) / methenyltetrahydrofolate cyclohydrolase: folD (XAC2289).
Step 3: 5,10-Methenyltetrahydrofolate <=> 10-Formyltetrahydrofolate. 5,10-Methenyltetrahydrofolate + H2O <=> 10-Formyltetrahydrofolate + H+ (R01655, EC 3.5.4.9). Catalysed by methylenetetrahydrofolate dehydrogenase (NADP+) / methenyltetrahydrofolate cyclohydrolase: folD.
Step 4: 10-Formyltetrahydrofolate <=> Tetrahydrofolate. Reaction R00943. No gene is listed for this step.

Further reactions
  5-Methyltetrahydrofolate <=> Tetrahydrofolate. 5-Methyltetrahydrofolate + L-Homocysteine <=> Tetrahydrofolate + L-Methionine (R00946, EC 2.1.1.13). Catalysed by 5-methyltetrahydrofolate--homocysteine methyltransferase: metH (XAC1559), metH (XAC1560).
  Tetrahydrofolate <=> 5,10-Methylenetetrahydrofolate. [Protein]-S8-aminomethyldihydrolipoyllysine + Tetrahydrofolate <=> Dihydrolipoylprotein + 5,10-Methylenetetrahydrofolate + Ammonia (R04125, EC 2.1.2.10). Catalysed by glycine cleavage system T protein (aminomethyltransferase): gcvT (XAC3061).
  5,10-Methylenetetrahydrofolate <=> Dihydrofolate. dUMP + 5,10-Methylenetetrahydrofolate <=> Dihydrofolate + dTMP (R02101, EC 2.1.1.45). Catalysed by thymidylate synthase: thyA (XAC0842).
  Dihydrofolate <=> Tetrahydrofolate. Tetrahydrofolate + NAD+ <=> Dihydrofolate + NADH + H+ (R00936, EC 1.5.1.3). Catalysed by dihydrofolate reductase: folA (XAC0844).
  Dihydrofolate <=> Tetrahydrofolate. Tetrahydrofolate + NADP+ <=> Dihydrofolate + NADPH + H+ (R00939, EC 1.5.1.3). Catalysed by dihydrofolate reductase: folA.
  5,10-Methylenetetrahydrofolate => 5-Methyltetrahydrofolate. 5-Methyltetrahydrofolate + NAD+ <=> 5,10-Methylenetetrahydrofolate + NADH + H+ (R07168, EC 1.5.1.54). Catalysed by methylenetetrahydrofolate reductase (NADH): metF (XAC0791), metF (XAC0331).
  5,10-Methenyltetrahydrofolate => Folinic acid. Folinic acid <=> 5,10-Methenyltetrahydrofolate + H2O (R02300, EC 2.1.2.10). Catalysed by glycine cleavage system T protein (aminomethyltransferase): gcvT.
  Folinic acid => 5,10-Methenyltetrahydrofolate. ATP + Folinic acid + H+ <=> ADP + Orthophosphate + 5,10-Methenyltetrahydrofolate (R02301, EC 6.3.3.2). Catalysed by 5-formyltetrahydrofolate cyclo-ligase: XAC3409.
  5,10-Methenyltetrahydrofolate => Tetrahydrofolate. 5'-Phosphoribosylglycinamide + 5,10-Methenyltetrahydrofolate + H2O <=> 5'-Phosphoribosyl-N-formylglycinamide + Tetrahydrofolate (R04326, EC 2.1.2.2). Catalysed by phosphoribosylglycinamide formyltransferase 1: purN (XAC2961).
  10-Formyltetrahydrofolate => Tetrahydrofolate. 10-Formyltetrahydrofolate + H2O <=> Formate + Tetrahydrofolate (R00944, EC 3.5.1.10). Catalysed by formyltetrahydrofolate deformylase: purU (XAC0324).
  10-Formyltetrahydrofolate => Tetrahydrofolate. L-Methionyl-tRNA + 10-Formyltetrahydrofolate <=> Tetrahydrofolate + N-Formylmethionyl-tRNA (R03940, EC 2.1.2.9). Catalysed by methionyl-tRNA formyltransferase: fmt (XAC3800).
  10-Formyltetrahydrofolate <=> Tetrahydrofolate. 10-Formyltetrahydrofolate + 5'-Phosphoribosylglycinamide <=> Tetrahydrofolate + 5'-Phosphoribosyl-N-formylglycinamide (R04325, EC 2.1.2.2). Catalysed by phosphoribosylglycinamide formyltransferase 1: purN.
  10-Formyltetrahydrofolate <=> Tetrahydrofolate. 10-Formyltetrahydrofolate + 1-(5'-Phosphoribosyl)-5-amino-4-imidazolecarboxamide <=> Tetrahydrofolate + 1-(5'-Phosphoribosyl)-5-formamido-4-imidazolecarboxamide (R04560, EC 2.1.2.3). Catalysed by phosphoribosylaminoimidazolecarboxamide formyltransferase / IMP cyclohydrolase: purH (XAC0513).
  Folate => Tetrahydrofolate. Tetrahydrofolate + 2 NAD+ <=> Folate + 2 NADH + 2 H+ (R00937, EC 1.5.1.3). Catalysed by dihydrofolate reductase: folA.
  Folate => Tetrahydrofolate. Tetrahydrofolate + 2 NADP+ <=> Folate + 2 NADPH + 2 H+ (R00940, EC 1.5.1.3). Catalysed by dihydrofolate reductase: folA.
  Folate <=> Dihydrofolate. Dihydrofolate + NAD+ <=> Folate + NADH + H+ (R02235, EC 1.5.1.3). Catalysed by dihydrofolate reductase: folA.
  Folate <=> Dihydrofolate. Dihydrofolate + NADP+ <=> Folate + NADPH + H+ (R02236, EC 1.5.1.3). Catalysed by dihydrofolate reductase: folA.

Compounds on the reference map, across all species
ATP; S-Adenosyl-L-methionine; S-Adenosyl-L-homocysteine; Glycine; L-Serine; L-Methionine; L-Cysteine; Tetrahydrofolate; Choline; 5,10-Methylenetetrahydrofolate; L-Homocysteine; Adenosine; Sarcosine; 10-Formyltetrahydrofolate; dTMP; dUMP; Dihydrofolate; 5-Methyltetrahydrofolate; 5,10-Methenyltetrahydrofolate; Folate; Betaine aldehyde; 5-Formiminotetrahydrofolate; Betaine; N,N-Dimethylglycine; L-Cystathionine; Folinic acid

The pathway described above: One carbon pool by folate - Xanthomonas citri subsp. citri 306
KEGG pathway xac00670
Class: Metabolism > Metabolism of cofactors and vitamins

Modules complete in this genome
  Tetrahydrofolate biosynthesis, GTP => THF (M00126)
  Methionine degradation (M00035)
  Cysteine biosynthesis, homocysteine + serine => cysteine (M00338)
  Betaine biosynthesis, choline => betaine (M00555)
  Glycine cleavage system (M00621)

Related pathways
  Glycine, serine and threonine metabolism; Cysteine and methionine metabolism; Folate biosynthesis
